Fatty acid beta-oxidation in Mycolicibacterium vanbaalenii PYR-1

Class: Lipid metabolism. Proteins placed by automatic annotation (unreviewed entries).

Member: 3-hydroxyacyl-CoA dehydrogenase (EC 1.1.1.35). Genes: Mvan_0915 (A1T3K3), Mvan_5066 (A1TF87)
  a (3S)-3-hydroxyacyl-CoA + NAD(+) = a 3-oxoacyl-CoA + NADH + H(+) [RHEA:22432]
Other members. Genes: Mvan_5613 (A1TGS8)
